Protein modification > phosphorylation > TKL protein kinase superfamily > G-Lectin protein kinase families > protein kinase (SD-2)
Solanum tuberosum, MapMan bin assignment (PLAZA 5.0)

Identifier: 18.4.1.24.2
Parent bin: Protein modification > phosphorylation > TKL protein kinase superfamily > G-Lectin protein kinase families

Genes assigned to this bin (22):
- LOC102578263 (G-type lectin S-receptor-like serine/threonine-protein kinase At5g24080)
- LOC102581415 (putative receptor protein kinase ZmPK1)
- LOC102582520 (G-type lectin S-receptor-like serine/threonine-protein kinase SD2-5)
- LOC102582867 (G-type lectin S-receptor-like serine/threonine-protein kinase SD2-5)
- LOC102583202 (G-type lectin S-receptor-like serine/threonine-protein kinase SD2-5)
- LOC102585436 (serine/threonine-protein kinase CDL1)
- LOC102585609 (G-type lectin S-receptor-like serine/threonine-protein kinase At5g35370)
- LOC102586051 (G-type lectin S-receptor-like serine/threonine-protein kinase SD2-5)
- LOC102587497 (G-type lectin S-receptor-like serine/threonine-protein kinase SD2-5)
- LOC102587823 (G-type lectin S-receptor-like serine/threonine-protein kinase SD2-5)
- LOC102588471 (G-type lectin S-receptor-like serine/threonine-protein kinase SD2-5)
- LOC102596051 (G-type lectin S-receptor-like serine/threonine-protein kinase At2g19130)
- LOC102596659 (G-type lectin S-receptor-like serine/threonine-protein kinase SD3-1)
- LOC102597427 (G-type lectin S-receptor-like serine/threonine-protein kinase At1g34300)
- LOC102603792 (putative receptor protein kinase ZmPK1)
- LOC102603921 (G-type lectin S-receptor-like serine/threonine-protein kinase SD2-5)
- LOC102604024 (probable receptor-like protein kinase At5g20050)
- LOC102604128 (putative receptor protein kinase ZmPK1)
- PGSC0003DMG400000179
- PGSC0003DMG400000915
- PGSC0003DMG400017330
- PGSC0003DMG400028461
